One subsystem of EMBL GEMs Bacteroides paurosaccharolyticus JCM 15092, a genome-scale metabolic model of Bacteroides paurosaccharolyticus JCM 15092: 3 reactions and 2 genes.
The model file names no subsystems; reactions are grouped by the subsystem or pathway that their identifiers have in BiGG, VMH, KEGG or MetaCyc, so a group may be only a fragment of its pathway.

reaction | equation | compartment | EC | gene rule | PMID
FMN reductase  NADPH dependent | FMN + H+ + Nicotinamide adenine dinucleotide phosphate - reduced → Nicotinamide adenine dinucleotide phosphate + Flavin mononucleotide reduced | cytosol | - | WP_024994555.1 | -
NADH dehydrogenase  Menaquinone 7  no proton | H+ + Nicotinamide adenine dinucleotide - reduced + Menaquinone 7 → Nicotinamide adenine dinucleotide + Menaquinol 7 | cytosol | - | WP_024993999.1 | -
Nitrate reductase | 2 H+ [cytosol] + Nitrate [cytosol] + Menaquinol 7 [cytosol] → H2O [cytosol] + Nitrite [cytosol] + 2 H+ [extracellular space] + Menaquinone 7 [cytosol] | several | - | - | -

Genes: WP_024994555.1, WP_024993999.1

Subsystem: Membrane bioenergetics